Clusters of the STRING functional association network
Organism: Streptomyces celluloflavus
Each line gives the genes, then the name.

GCA_000720995_02137, GCA_000720995_02146, GCA_000720995_02164, GCA_000720995_02165, GCA_000720995_05822, GCA_000720995_06231 -> Catalase activity, and Peroxiredoxin activity
GCA_000720995_00024, GCA_000720995_00154, GCA_000720995_00217, GCA_000720995_00335, GCA_000720995_00346, GCA_000720995_00543, GCA_000720995_00544, GCA_000720995_00706, GCA_000720995_00938, GCA_000720995_01082, GCA_000720995_01384, GCA_000720995_01611, GCA_000720995_01701, GCA_000720995_02691, GCA_000720995_02755, GCA_000720995_02769, GCA_000720995_03027, GCA_000720995_03042, GCA_000720995_03043, GCA_000720995_03144, GCA_000720995_03452, GCA_000720995_03492, GCA_000720995_03523, GCA_000720995_03729, GCA_000720995_04104, GCA_000720995_04399, GCA_000720995_04635, GCA_000720995_05522, GCA_000720995_05838, GCA_000720995_06003, GCA_000720995_06004, GCA_000720995_06005, GCA_000720995_06057, GCA_000720995_06164, GCA_000720995_06314, GCA_000720995_06720, GCA_000720995_06877, GCA_000720995_07249 -> Fatty acid degradation, and NAD+ binding
GCA_000720995_00154, GCA_000720995_00217, GCA_000720995_00335, GCA_000720995_00346, GCA_000720995_00706, GCA_000720995_01082, GCA_000720995_02691, GCA_000720995_02755, GCA_000720995_02769, GCA_000720995_03027, GCA_000720995_03043, GCA_000720995_03452, GCA_000720995_03729, GCA_000720995_04104, GCA_000720995_04399, GCA_000720995_04635, GCA_000720995_05838, GCA_000720995_06004, GCA_000720995_06877, GCA_000720995_07249 -> Thiolase, C-terminal domain, and NAD+ binding
GCA_000720995_00968, GCA_000720995_00970, GCA_000720995_00971, GCA_000720995_00972, GCA_000720995_00973 -> Mixed, incl. Xylan catabolic process, and The ASCH domain adopts a beta-barrel fold similar to that of the PUA domain. It is thought to function as an RNA-binding domain during coactivation, RNA-processing and possibly during prokaryotic translation regulation PUBMED:16322048.
GCA_000720995_04009, GCA_000720995_04010, GCA_000720995_04012, GCA_000720995_06573, GCA_000720995_06574, GCA_000720995_06575, GCA_000720995_06576, GCA_000720995_06752 -> Mixed, incl. Small Multidrug Resistance protein, and Thioredoxin
GCA_000720995_00154, GCA_000720995_00346, GCA_000720995_00706, GCA_000720995_02691, GCA_000720995_02755, GCA_000720995_02769, GCA_000720995_03027, GCA_000720995_03452, GCA_000720995_03729, GCA_000720995_04104, GCA_000720995_04399, GCA_000720995_04635, GCA_000720995_06877, GCA_000720995_07249 -> Thiolase, C-terminal domain, and NAD+ binding
GCA_000720995_00228, GCA_000720995_00558, GCA_000720995_00726, GCA_000720995_01189, GCA_000720995_01235, GCA_000720995_01236, GCA_000720995_01401, GCA_000720995_02112, GCA_000720995_02247, GCA_000720995_02334, GCA_000720995_02490, GCA_000720995_02491, GCA_000720995_03107, GCA_000720995_03132, GCA_000720995_03385, GCA_000720995_03386, GCA_000720995_03387, GCA_000720995_03460, GCA_000720995_03563, GCA_000720995_03934, GCA_000720995_03935, GCA_000720995_04106, GCA_000720995_04107, GCA_000720995_04108, GCA_000720995_04109, GCA_000720995_04141, GCA_000720995_04142, GCA_000720995_04143, GCA_000720995_04144, GCA_000720995_04145, GCA_000720995_04146, GCA_000720995_04147, GCA_000720995_04148, GCA_000720995_04149, GCA_000720995_04151, GCA_000720995_04152, GCA_000720995_04191, GCA_000720995_04306, GCA_000720995_04307, GCA_000720995_04308, GCA_000720995_04315, GCA_000720995_04515, GCA_000720995_04840, GCA_000720995_04841, GCA_000720995_04842, GCA_000720995_04843, GCA_000720995_05421, GCA_000720995_05422, GCA_000720995_05423, GCA_000720995_05428, GCA_000720995_05429, GCA_000720995_05430, GCA_000720995_05431, GCA_000720995_05683, GCA_000720995_06870, GCA_000720995_06974, GCA_000720995_07063, GCA_000720995_07064 -> Mixed, incl. N-acetyltransferase activity, and Biosynthesis of various secondary metabolites - part 3
GCA_000720995_00228, GCA_000720995_00558, GCA_000720995_00726, GCA_000720995_01235, GCA_000720995_01236, GCA_000720995_01401, GCA_000720995_02112, GCA_000720995_02247, GCA_000720995_02334, GCA_000720995_02490, GCA_000720995_02491, GCA_000720995_03107, GCA_000720995_03132, GCA_000720995_03385, GCA_000720995_03386, GCA_000720995_03387, GCA_000720995_03460, GCA_000720995_03563, GCA_000720995_03934, GCA_000720995_03935, GCA_000720995_04191, GCA_000720995_04306, GCA_000720995_04307, GCA_000720995_04308, GCA_000720995_04315, GCA_000720995_04515, GCA_000720995_04840, GCA_000720995_04841, GCA_000720995_04842, GCA_000720995_04843, GCA_000720995_05421, GCA_000720995_05422, GCA_000720995_05423, GCA_000720995_05428, GCA_000720995_05429, GCA_000720995_05430, GCA_000720995_05431, GCA_000720995_05683, GCA_000720995_06870, GCA_000720995_07063, GCA_000720995_07064 -> Mixed, incl. Acetyltransferase (GNAT) family, and Biosynthesis of various secondary metabolites - part 3
GCA_000720995_00228, GCA_000720995_00558, GCA_000720995_00726, GCA_000720995_01235, GCA_000720995_01236, GCA_000720995_02112, GCA_000720995_02247, GCA_000720995_02334, GCA_000720995_02490, GCA_000720995_02491, GCA_000720995_03132, GCA_000720995_03385, GCA_000720995_03386, GCA_000720995_03387, GCA_000720995_03460, GCA_000720995_03563, GCA_000720995_03934, GCA_000720995_03935, GCA_000720995_04191, GCA_000720995_04315, GCA_000720995_04515, GCA_000720995_04840, GCA_000720995_04841, GCA_000720995_04842, GCA_000720995_04843, GCA_000720995_05421, GCA_000720995_05422, GCA_000720995_05423, GCA_000720995_05428, GCA_000720995_05429, GCA_000720995_05430, GCA_000720995_05431, GCA_000720995_05683, GCA_000720995_06870, GCA_000720995_07063, GCA_000720995_07064 -> Mixed, incl. Acetyltransferase (GNAT) family, and Biosynthesis of various secondary metabolites - part 3
GCA_000720995_00228, GCA_000720995_00558, GCA_000720995_00726, GCA_000720995_01235, GCA_000720995_01236, GCA_000720995_02247, GCA_000720995_02334, GCA_000720995_02490, GCA_000720995_02491, GCA_000720995_03132, GCA_000720995_03460, GCA_000720995_03563, GCA_000720995_04191, GCA_000720995_04315, GCA_000720995_04515, GCA_000720995_04840, GCA_000720995_04841, GCA_000720995_04842, GCA_000720995_04843, GCA_000720995_05421, GCA_000720995_05422, GCA_000720995_05423, GCA_000720995_05428, GCA_000720995_05429, GCA_000720995_05430, GCA_000720995_05431, GCA_000720995_05683, GCA_000720995_06870, GCA_000720995_07063, GCA_000720995_07064 -> Mixed, incl. Acetyltransferase (GNAT) family, and Biosynthesis of various secondary metabolites - part 3
GCA_000720995_00228, GCA_000720995_00558, GCA_000720995_00726, GCA_000720995_01235, GCA_000720995_01236, GCA_000720995_02247, GCA_000720995_02334, GCA_000720995_02490, GCA_000720995_02491, GCA_000720995_03132, GCA_000720995_03563, GCA_000720995_04191, GCA_000720995_04315, GCA_000720995_04515, GCA_000720995_04840, GCA_000720995_04841, GCA_000720995_04842, GCA_000720995_04843, GCA_000720995_05421, GCA_000720995_05422, GCA_000720995_05423, GCA_000720995_05683, GCA_000720995_06870, GCA_000720995_07063, GCA_000720995_07064 -> Mixed, incl. Biosynthesis of various secondary metabolites - part 3, and Acetyltransferase (GNAT) family
GCA_000720995_00558, GCA_000720995_00726, GCA_000720995_01235, GCA_000720995_01236, GCA_000720995_02334, GCA_000720995_03132, GCA_000720995_03563, GCA_000720995_04191, GCA_000720995_04315, GCA_000720995_04515, GCA_000720995_04840, GCA_000720995_04841, GCA_000720995_04842, GCA_000720995_04843, GCA_000720995_05683, GCA_000720995_06870 -> Mixed, incl. Biosynthesis of various secondary metabolites - part 3, and Acetyltransferase (GNAT) domain
GCA_000720995_00346, GCA_000720995_02691, GCA_000720995_03452, GCA_000720995_03729, GCA_000720995_04399 -> NAD+ binding, and Thiolase, C-terminal domain
GCA_000720995_00558, GCA_000720995_01235, GCA_000720995_01236, GCA_000720995_03132, GCA_000720995_04191, GCA_000720995_04840, GCA_000720995_04841, GCA_000720995_04842, GCA_000720995_04843, GCA_000720995_06870 -> Mixed, incl. Biosynthesis of various secondary metabolites - part 3, and Pyridoxal-dependent decarboxylase conserved domain
GCA_000720995_01235, GCA_000720995_03132, GCA_000720995_04840, GCA_000720995_04841, GCA_000720995_04842 -> Biosynthesis of various secondary metabolites - part 3
GCA_000720995_00726, GCA_000720995_02334, GCA_000720995_03563, GCA_000720995_04315, GCA_000720995_04515, GCA_000720995_05683 -> Acetyltransferase (GNAT) domain, and Acetyltransferase (GNAT) family
GCA_000720995_00228, GCA_000720995_02247, GCA_000720995_05421, GCA_000720995_05422, GCA_000720995_05423 -> Beta-eliminating lyase, and Response to heat
GCA_000720995_03460, GCA_000720995_05428, GCA_000720995_05429, GCA_000720995_05430, GCA_000720995_05431 -> Mixed, incl. Magnesium chelatase activity, and IucA / IucC family
GCA_000720995_02112, GCA_000720995_03385, GCA_000720995_03386, GCA_000720995_03387, GCA_000720995_03934, GCA_000720995_03935 -> Mixed, incl. Acetyltransferase (GNAT) domain, and Methyltransferase small domain
GCA_000720995_01401, GCA_000720995_03107, GCA_000720995_04306, GCA_000720995_04307, GCA_000720995_04308 -> Mixed, incl. Acetyltransferase (GNAT) domain, and NlpC/P60 family
GCA_000720995_01189, GCA_000720995_04106, GCA_000720995_04107, GCA_000720995_04108, GCA_000720995_04109, GCA_000720995_04141, GCA_000720995_04142, GCA_000720995_04143, GCA_000720995_04144, GCA_000720995_04145, GCA_000720995_04146, GCA_000720995_04147, GCA_000720995_04148, GCA_000720995_04149, GCA_000720995_04151, GCA_000720995_04152, GCA_000720995_06974 -> Mostly uncharacterized, incl. X-Pro dipeptidyl-peptidase C-terminal non-catalytic domain, and Carbon fixation pathways in prokaryotes
GCA_000720995_01189, GCA_000720995_04141, GCA_000720995_04142, GCA_000720995_04143, GCA_000720995_04144 -> Mixed, incl. X-Pro dipeptidyl-peptidase C-terminal non-catalytic domain, and Carbon fixation pathways in prokaryotes
GCA_000720995_04145, GCA_000720995_04146, GCA_000720995_04147, GCA_000720995_04148, GCA_000720995_04149 -> Mixed, incl. CoA-transferase family III, and Thiazole synthase activity
GCA_000720995_00114, GCA_000720995_01374, GCA_000720995_01784, GCA_000720995_01785, GCA_000720995_01796, GCA_000720995_01797, GCA_000720995_02154, GCA_000720995_02656, GCA_000720995_02692, GCA_000720995_02693, GCA_000720995_03039, GCA_000720995_03431, GCA_000720995_03432, GCA_000720995_03434, GCA_000720995_03435, GCA_000720995_03436, GCA_000720995_03648, GCA_000720995_03650, GCA_000720995_03652, GCA_000720995_03653, GCA_000720995_04252, GCA_000720995_04256, GCA_000720995_04510, GCA_000720995_04511, GCA_000720995_04512, GCA_000720995_04573, GCA_000720995_04574, GCA_000720995_04595, GCA_000720995_04596, GCA_000720995_04597, GCA_000720995_04598, GCA_000720995_04813, GCA_000720995_04903, GCA_000720995_05622, GCA_000720995_06134, GCA_000720995_06136, GCA_000720995_06362, GCA_000720995_06364, GCA_000720995_06369, GCA_000720995_06558, GCA_000720995_06559, GCA_000720995_06741, GCA_000720995_06743, GCA_000720995_06744, GCA_000720995_06835, GCA_000720995_06836, GCA_000720995_07248 -> Mostly uncharacterized, incl. L,D-transpeptidase catalytic domain, and Lsr2
GCA_000720995_00114, GCA_000720995_01374, GCA_000720995_01784, GCA_000720995_01785, GCA_000720995_01796, GCA_000720995_01797, GCA_000720995_02154, GCA_000720995_02656, GCA_000720995_02692, GCA_000720995_02693, GCA_000720995_03039, GCA_000720995_03431, GCA_000720995_03432, GCA_000720995_03434, GCA_000720995_03435, GCA_000720995_03436, GCA_000720995_03648, GCA_000720995_04252, GCA_000720995_04256, GCA_000720995_04510, GCA_000720995_04511, GCA_000720995_04512, GCA_000720995_04813, GCA_000720995_04903, GCA_000720995_05622, GCA_000720995_06134, GCA_000720995_06136, GCA_000720995_06362, GCA_000720995_06364, GCA_000720995_06369, GCA_000720995_06558, GCA_000720995_06559, GCA_000720995_06835, GCA_000720995_06836, GCA_000720995_07248 -> Mixed, incl. L,D-transpeptidase catalytic domain, and Lsr2
GCA_000720995_01374, GCA_000720995_01784, GCA_000720995_01785, GCA_000720995_02656, GCA_000720995_02692, GCA_000720995_02693, GCA_000720995_03431, GCA_000720995_03432, GCA_000720995_03434, GCA_000720995_03435, GCA_000720995_03436, GCA_000720995_03648, GCA_000720995_04903, GCA_000720995_06362, GCA_000720995_06364, GCA_000720995_06558 -> Mixed, incl. L,D-transpeptidase catalytic domain, and Lysin motif
GCA_000720995_01374, GCA_000720995_01784, GCA_000720995_01785, GCA_000720995_02692, GCA_000720995_02693 -> L,D-transpeptidase catalytic domain, and Toxin biosynthetic process
GCA_000720995_03431, GCA_000720995_03432, GCA_000720995_03434, GCA_000720995_03435, GCA_000720995_03436, GCA_000720995_03648 -> Mixed, incl. Lysin motif, and Septum formation initiator
GCA_000720995_00114, GCA_000720995_01796, GCA_000720995_01797, GCA_000720995_02154, GCA_000720995_03039, GCA_000720995_04252, GCA_000720995_04256, GCA_000720995_04510, GCA_000720995_04813, GCA_000720995_05622, GCA_000720995_06134, GCA_000720995_06136, GCA_000720995_06369, GCA_000720995_06559, GCA_000720995_06835, GCA_000720995_06836, GCA_000720995_07248 -> Mixed, incl. Lsr2 , and Lipid A metabolic process
GCA_000720995_02154, GCA_000720995_03039, GCA_000720995_04252, GCA_000720995_04256, GCA_000720995_04510, GCA_000720995_04813, GCA_000720995_05622, GCA_000720995_06369, GCA_000720995_06559, GCA_000720995_07248 -> Mixed, incl. Lsr2 , and Regulation of phosphorylation
GCA_000720995_03039, GCA_000720995_04252, GCA_000720995_04256, GCA_000720995_04813, GCA_000720995_05622 -> Mixed, incl. Lsr2 , and Mycothiol maleylpyruvate isomerase N-terminal domain
GCA_000720995_00154, GCA_000720995_02769, GCA_000720995_03027, GCA_000720995_04635, GCA_000720995_07249 -> enoyl-CoA hydratase activity, and Carnitine catabolic process
GCA_000720995_03650, GCA_000720995_03652, GCA_000720995_03653, GCA_000720995_04573, GCA_000720995_04574, GCA_000720995_04595, GCA_000720995_04596, GCA_000720995_04597, GCA_000720995_04598, GCA_000720995_06741, GCA_000720995_06743, GCA_000720995_06744 -> Mostly uncharacterized, incl. Helicase conserved C-terminal domain, and Activator of Hsp90 ATPase homolog 1-like protein
GCA_000720995_04573, GCA_000720995_04574, GCA_000720995_04595, GCA_000720995_04596, GCA_000720995_04597, GCA_000720995_04598 -> Mixed, incl. Helicase conserved C-terminal domain, and Major Facilitator Superfamily
GCA_000720995_03650, GCA_000720995_03652, GCA_000720995_03653, GCA_000720995_06741, GCA_000720995_06743, GCA_000720995_06744 -> Mixed, incl. Activator of Hsp90 ATPase homolog 1-like protein, and Transcriptional regulator PadR-like family
GCA_000720995_01352, GCA_000720995_01354, GCA_000720995_01355, GCA_000720995_01356, GCA_000720995_01357, GCA_000720995_01774, GCA_000720995_01775, GCA_000720995_01788, GCA_000720995_01789, GCA_000720995_01790, GCA_000720995_01791, GCA_000720995_01792, GCA_000720995_01793, GCA_000720995_02342, GCA_000720995_02344, GCA_000720995_02650, GCA_000720995_02651, GCA_000720995_05369, GCA_000720995_05370, GCA_000720995_06216, GCA_000720995_06218, GCA_000720995_06782, GCA_000720995_06783, GCA_000720995_06784, GCA_000720995_06785, GCA_000720995_06786, GCA_000720995_06788, GCA_000720995_06789 -> Mostly uncharacterized, incl. Arsenate ion transmembrane transport, and Methylglyoxal metabolic process
GCA_000720995_01352, GCA_000720995_01354, GCA_000720995_01355, GCA_000720995_01356, GCA_000720995_01357, GCA_000720995_01774, GCA_000720995_01775, GCA_000720995_01788, GCA_000720995_01789, GCA_000720995_01790, GCA_000720995_01791, GCA_000720995_01792, GCA_000720995_01793, GCA_000720995_02342, GCA_000720995_02344, GCA_000720995_05369, GCA_000720995_05370, GCA_000720995_06216, GCA_000720995_06218 -> Mixed, incl. Arsenate ion transmembrane transport, and Methylglyoxal metabolic process
GCA_000720995_01774, GCA_000720995_01775, GCA_000720995_01788, GCA_000720995_01789, GCA_000720995_01790, GCA_000720995_01791, GCA_000720995_01792, GCA_000720995_01793, GCA_000720995_02342, GCA_000720995_02344, GCA_000720995_05369, GCA_000720995_05370 -> Mixed, incl. Arsenate ion transmembrane transport, and Putative bacterial sensory transduction regulator
GCA_000720995_01788, GCA_000720995_01789, GCA_000720995_01790, GCA_000720995_01791, GCA_000720995_01792, GCA_000720995_01793 -> Arsenate ion transmembrane transport, and Methylglyoxal metabolic process
GCA_000720995_01352, GCA_000720995_01354, GCA_000720995_01355, GCA_000720995_01356, GCA_000720995_01357 -> Mixed, incl. Anion-transporting ATPase, and Biosynthesis of type II polyketide backbone
